infantile-onset myofibrillar myopathy-2B
Mus musculus, Rat Genome Database disease ontology annotations

A myofibrillar myopathy that has material basis in homozygous mutation in the CRYAB gene on chromosome 11q23.

Identifier: DOID:0080309
Synonyms: alpha-b crystalin-related fatal infantile hypertonic myofibrillar myopathy; fatal infantile hypertonic myofibrillar myopathy; MFM2B; MFM, fatal infantile hypertonic, alpha-b crystallin-related
Parent terms: is a autosomal recessive disease; is a myofibrillar myopathy
Evidence codes: ISO sequence orthology

Genes annotated directly (1):
- Cryab (crystallin, alpha B): ISO from OMIM; ISO from ClinVar PMID:20301672
